A KEGG organism pathway
Organism: Bradyrhizobium ottawaense (Prokaryotes > Bacteria > Alphaproteobacteria > Bradyrhizobium)
Genes are placed on KEGG's reference pathway by orthology. The organism may not use every step.

[Reactions]
* L-Aspartate => 4-Phospho-L-aspartate. ATP + L-Aspartate <=> ADP + 4-Phospho-L-aspartate (R00480, EC 2.7.2.4). Catalysed by aspartate kinase: CIT37_13675.
* Sulfate => Adenylyl sulfate. ATP + Sulfate <=> Diphosphate + Adenylyl sulfate (R00529, EC 2.7.7.4). Catalysed by bifunctional enzyme CysN/CysC: cysC (CIT37_11515), cysC (CIT37_06100); sulfate adenylyltransferase subunit 2: cysD (CIT37_11520), cysD (CIT37_06095).
* Pyruvate + L-Aspartate 4-semialdehyde => (2S,4S)-4-Hydroxy-2,3,4,5-tetrahydrodipicolinate. L-Aspartate 4-semialdehyde + Pyruvate <=> (2S,4S)-4-Hydroxy-2,3,4,5-tetrahydrodipicolinate + H2O (R10147, EC 4.3.3.7). Catalysed by 4-hydroxy-tetrahydrodipicolinate synthase: dapA (CIT37_28745), CIT37_18735, CIT37_27650, CIT37_08095, CIT37_34550, dapA (CIT37_18320), CIT37_35720.
* (2S,4S)-4-Hydroxy-2,3,4,5-tetrahydrodipicolinate => 2,3,4,5-Tetrahydrodipicolinate. 2,3,4,5-Tetrahydrodipicolinate + NAD+ + H2O <=> (2S,4S)-4-Hydroxy-2,3,4,5-tetrahydrodipicolinate + NADH + H+ (R04198, EC 1.17.1.8). Catalysed by 4-hydroxy-tetrahydrodipicolinate reductase: dapB (CIT37_10955).
* (2S,4S)-4-Hydroxy-2,3,4,5-tetrahydrodipicolinate => 2,3,4,5-Tetrahydrodipicolinate. 2,3,4,5-Tetrahydrodipicolinate + NADP+ + H2O <=> (2S,4S)-4-Hydroxy-2,3,4,5-tetrahydrodipicolinate + NADPH + H+ (R04199, EC 1.17.1.8). Catalysed by 4-hydroxy-tetrahydrodipicolinate reductase: dapB.

[Other genes on the map]
* CIT37_11940: aspartate-semialdehyde dehydrogenase [K00133; EC 1.2.1.11]
* CIT37_30690: aspartate-semialdehyde dehydrogenase [K00133; EC 1.2.1.11]

[Compounds on the reference map, across all species]
S-Adenosyl-L-methionine; Pyruvate; L-Aspartate; Sulfate; L-Arginine; L-Serine; L-Tyrosine; L-Threonine; Adenylyl sulfate; L-Aspartate 4-semialdehyde; Isonocardicin A; 3-(4-Hydroxyphenyl)pyruvate; Nocardicin E; Nocardicin A; 4-Phospho-L-aspartate; (S)-4-Hydroxymandelate; 4-Hydroxyphenylglyoxylate; 2,3,4,5-Tetrahydrodipicolinate; N-Acetyl-L-2-amino-6-oxopimelate; L-4-Hydroxyphenylglycine; SQ 26180; Nocardicin C; Isonocardicin C; Nocardicin G; (2S,4S)-4-Hydroxy-2,3,4,5-tetrahydrodipicolinate; C20911; C20912; C20913; C20914; C20915; C20916; Tabtoxin; Tabtoxinine-beta-lactam; Isotabtoxin; Tabtoxinine-delta-lactam; N1-Acetyl-tabtoxinine-beta-lactam; Sulfazecin; MM 42842; 3alpha-Hydroxy-3-aminoacylmonobactamic acid

Name of this pathway: Monobactam biosynthesis - Bradyrhizobium ottawaense
KEGG pathway bot00261
Class: Metabolism > Biosynthesis of other secondary metabolites

Monobactams are beta-lactam antibiotics containing a monocyclic beta-lactam nucleus, which is structurally different from penicillin and cephalosporin core structures with another fused ring. This diagram shows biosynthesis of nocardicin A, a naturally occurring monobactam, via the pentapeptide formed by condensation of L-4-hydroxyphenylglycine (L-pHPG), L-arginine and L-serine. Other naturally occurring monobactams are also shown but the biosynthetic pathway is not yet fully characterized. Sulfazecin and other 3-aminomonobactamic acid derivatives are derived from serine or threonine, and tabtoxinine-beta-lactam is a phytotoxin. Aztreonam, a synthetic monobactam originally isolated as SQ 26,180 from Chromobacterium violaceum, is the first clinically used monobactam.

[Related pathways]
* Alanine, aspartate and glutamate metabolism; Glycine, serine and threonine metabolism; Lysine biosynthesis; Phenylalanine, tyrosine and tryptophan biosynthesis
